MapMan bin: Vesicle trafficking > post-Golgi trafficking > vesicle tethering > GARP/EARP complexes > EARP-specific component Syndetin-like
Species: Secale cereale
Database: MapMan bin assignment (PLAZA 5.0)
Identifier: 22.3.4.8.5
Parent bin: Vesicle trafficking > post-Golgi trafficking > vesicle tethering > GARP/EARP complexes

Genes assigned to this bin (1):
- GWHGASIY004453
